Pathway: Flagellar assembly - Desulforamulus ferrireducens
KEGG pathway dfg02040
Organism: Desulforamulus ferrireducens (Prokaryotes > Bacteria > Clostridia > Desulforamulus)
Genes are placed on KEGG's reference pathway by orthology. The organism may not use every step.
Class: Cellular Processes > Cell motility

## Genes
  B0537_12480: flagellar hook-basal body complex protein FliE [K02408]
  B0537_12475: flagellar M-ring protein FliF [K02409]
  B0537_12470: flagellar motor switch protein FliG [K02410]
  B0537_12465: flagellar biosynthesis protein [K02411]
  B0537_12460: flagellar protein export ATPase FliI [K02412; EC 7.4.2.8]
  B0537_12455: flagellar export protein FliJ [K02413]
  B0537_12450: hypothetical protein [K02414]
  B0537_12430: flagellar basal body protein FliL [K02415]
  B0537_12340: flagellar motor switch protein FliM [K02416]
  B0537_12335: flagellar motor switch phosphatase FliY [K02417]
  B0537_12425: flagellar motor switch protein FliN [K02417]
  B0537_12420: flagellar biosynthetic protein FliO [K02418]
  B0537_12415: flagellar biosynthetic protein FliP [K02419]
  B0537_12410: flagellar biosynthetic protein FliQ [K02420]
  B0537_12405: flagellar biosynthetic protein FliR [K02421]
  B0537_12395: flagellar biosynthesis protein FlhA [K02400]
  B0537_12400: flagellar biosynthesis protein FlhB [K02401]
  B0537_12490: flagellar basal-body rod protein FlgB [K02387]
  B0537_12485: flagellar basal body rod protein FlgC [K02388]
  B0537_12445: hypothetical protein [K02389]
  flgG (B0537_12435): flagellar basal body rod protein FlgG [K02390]
  B0537_12370: flagellar basal-body rod protein FlgF [K02391]
  B0537_12365: flagellar basal-body rod protein FlgG [K02392]
  B0537_12595: flagellar hook-associated protein FlgK [K02396]
  B0537_12590: flagellar hook-associated protein 3 [K02397]
  B0537_12550: flagellin [K02406]
  B0537_12565: hypothetical protein [K02406]
  B0537_12535: hypothetical protein [K02407]
  B0537_12520: flagellar export chaperone FliS [K02422]
  B0537_12630: motility protein A [K02556]
  B0537_13585: flagellar motor protein MotA [K02556]
  B0537_12625: chemotaxis protein MotB [K02557]
  B0537_13580: flagellar motor protein MotB [K02557]
  B0537_12605: flagellar biosynthesis anti-sigma factor FlgM [K02398]
  B0537_12770: RNA polymerase sigma factor RpoD [K03086]
  B0537_15150: RNA polymerase sigma-54 factor [K03092]
  B0537_12375: flagellar biosynthesis protein FliA [K02405]
